Acetyl-CoA biosynthesis in Nocardia macrotermitis

Class: Metabolic intermediate biosynthesis. Proteins placed by automatic annotation (unreviewed entries).

Sub-pathway: acetyl-CoA from acetate
Step 1 of 2: acetate kinase (EC 2.7.2.1). Genes: ackA (NRB20_69350, A0A7K0DET5)
  acetate + ATP = acetyl phosphate + ADP [RHEA:11352]
Step 2 of 2: phosphate acetyltransferase (EC 2.3.1.8). Genes: pta (NRB20_69360, A0A7K0DDD2)
  acetyl-CoA + phosphate = acetyl phosphate + CoA [RHEA:19521]
